Organism: Solanum lycopersicum
Source: MapMan bin assignment (PLAZA 5.0)

Genes assigned to this bin (2):
- LOC101243746 (uncharacterized LOC101243746)
- LOC101243742 (trafficking protein particle complex subunit 3-like)

MapMan bin: Vesicle trafficking > ER export trafficking > vesicle tethering > TRAPP-I tethering complex > component TRAPPC3/BET3
Identifier: 22.1.3.1.3
Parent bin: Vesicle trafficking > ER export trafficking > vesicle tethering > TRAPP-I tethering complex
